Organism: Alteromonas profundi. Proteins placed by automatic annotation (unreviewed entries).

Sub-pathway: D-ribose 5-phosphate from D-ribulose 5-phosphate (non-oxidative stage)
Step 1 of 1: ribose-5-phosphate isomerase (EC 5.3.1.6). Genes: rpiA (GTH32_02945, A0A7X5RK14)
  aldehydo-D-ribose 5-phosphate = D-ribulose 5-phosphate [RHEA:14657]

Sub-pathway: D-glyceraldehyde 3-phosphate and beta-D-fructose 6-phosphate from D-ribose 5-phosphate and D-xylulose 5-phosphate (non-oxidative stage)
Step 2 of 3: transaldolase (EC 2.2.1.2). Genes: tal (GTH32_03360, A0A7X5LIZ3)
  D-sedoheptulose 7-phosphate + D-glyceraldehyde 3-phosphate = D-erythrose 4-phosphate + beta-D-fructose 6-phosphate [RHEA:17053]

Sub-pathway: D-ribulose 5-phosphate from D-glucose 6-phosphate (oxidative stage)
Step 1 of 3: glucose-6-phosphate dehydrogenase (NADP(+)) (EC 1.1.1.49); glucose-6-phosphate dehydrogenase [NAD(P)(+)] (EC 1.1.1.363). Genes: zwf (GTH32_05245, A0A7X5RKC9)
  D-glucose 6-phosphate + NADP(+) = 6-phospho-D-glucono-1,5-lactone + NADPH + H(+) [RHEA:15841]
Step 2 of 3: 6-phosphogluconolactonase (EC 3.1.1.31). Genes: pgl (GTH32_05250, A0A7X5RK74)
  6-phospho-D-glucono-1,5-lactone + H2O = 6-phospho-D-gluconate + H(+) [RHEA:12556]
Step 3 of 3: phosphogluconate dehydrogenase (NADP(+)-dependent, decarboxylating) (EC 1.1.1.44). Genes: gndA (GTH32_05295, A0A7X5LJN3)
  6-phospho-D-gluconate + NADP(+) = D-ribulose 5-phosphate + CO2 + NADPH [RHEA:10116]

Pathway: pentose phosphate pathway (carbohydrate degradation) in Alteromonas profundi.
